Organism: Paenibacillus nanensis. Proteins placed by automatic annotation (unreviewed entries).

Sub-pathway: L-threonine from L-aspartate
Step 1 of 5: aspartate kinase (EC 2.7.2.4). Genes: D3P08_15255 (A0A3A1UX58), D3P08_08025 (A0A3A1V0U7)
  L-aspartate + ATP = 4-phospho-L-aspartate + ADP [RHEA:23776]
Step 3 of 5: homoserine dehydrogenase (EC 1.1.1.3). Genes: D3P08_19965 (A0A3A1UQL7)
  L-homoserine + NADP(+) = L-aspartate 4-semialdehyde + NADPH + H(+) [RHEA:15761]
Step 4 of 5: homoserine kinase (EC 2.7.1.39). Genes: thrB (D3P08_19970, A0A3A1UQM1)
  L-homoserine + ATP = O-phospho-L-homoserine + ADP + H(+) [RHEA:13985]

Pathway: L-threonine biosynthesis (amino-acid biosynthesis) in Paenibacillus nanensis.
